# Nutrient uptake > nitrogen assimilation > ammonium assimilation > glutamate synthase activities > Fd-dependent glutamate synthase (Fd-GOGAT)

Organism: Zostera marina
Source: MapMan bin assignment (PLAZA 5.0)

Genes assigned to this bin (1):
- Zosma01g28420

Identifier: 25.1.4.2.1
Parent bin: Nutrient uptake > nitrogen assimilation > ammonium assimilation > glutamate synthase activities
